Clade-specific metabolism > Brassicaceae > glucosinolate degradation
Coffea canephora, MapMan bin assignment (PLAZA 5.0)

Identifier: 30.1.2
Parent bin: Clade-specific metabolism > Brassicaceae
Child terms with annotated genes: Clade-specific metabolism > Brassicaceae > glucosinolate degradation > nitrilase (1)

Clade-specific metabolism > Brassicaceae > glucosinolate degradation > nitrilase (1):
- Cc01_g08760
